Trehalose biosynthesis in Pseudideonella sakaiensis

Class: Glycan biosynthesis. Proteins placed by automatic annotation (unreviewed entries).

Member: trehalose-phosphatase (EC 3.1.3.12). Genes: ISF6_4511 (A0A0K8NVB3)
  alpha,alpha-trehalose 6-phosphate + H2O = alpha,alpha-trehalose + phosphate [RHEA:23420]
Other members. Genes: ISF6_2755 (A0A0K8P3V5)
